Organism: Trifolium pratense
Source: MapMan bin assignment (PLAZA 5.0)

Genes assigned to this bin (5):
TPR.G15732, TPR.G28049, TPR.G29923, TPR.G3420, TPR.G6899

MapMan bin: Lipid metabolism > glycerolipid biosynthesis > phosphatidate > endoplasmic reticulum phosphatidate biosynthesis > lysophosphatidate acyltransferase (LPAT)
Identifier: 5.2.1.2.4
Parent bin: Lipid metabolism > glycerolipid biosynthesis > phosphatidate > endoplasmic reticulum phosphatidate biosynthesis
